Gut microbiome atlas model msp_0588: Folate biosynthesis
Organism: unclassified Ruminococcaceae (metagenomic species pangenome msp_0588)
8 reactions.
The model file names no subsystems; reactions are grouped by the subsystem or pathway that their identifiers have in BiGG, VMH, KEGG or MetaCyc, so a group may be only a fragment of its pathway.

reaction | equation | compartment | EC | gene rule | PMID
GTP 7,8-8,9-dihydrolase | H2O + GTP -> Formamidopyrimidine nucleoside triphosphate | cytosol | 3.5.4.16 | - | -
Formamidopyrimidine nucleoside triphosphate 7,8-8,9-dihydrolase | H2O + Formamidopyrimidine nucleoside triphosphate <-> Formate + H+ + 2,5-Diaminopyrimidine nucleoside triphosphate | cytosol | 3.5.4.16 | - | -
GTP 7,8-8,9-dihydrolase | 2,5-Diaminopyrimidine nucleoside triphosphate <-> 2,5-Diamino-6-(5'-triphosphoryl-3',4'-trihydroxy-2'-oxopentyl)- amino-4-oxopyrimidine | cytosol | 3.5.4.16, 6.-.-.- | - | -
2-Amino-4-hydroxy-6-(erythro-1,2,3-trihydroxypropyl) | 2,5-Diamino-6-(5'-triphosphoryl-3',4'-trihydroxy-2'-oxopentyl)- amino-4-oxopyrimidine -> H2O + 7,8-Dihydroneopterin 3'-triphosphate | cytosol | 3.5.4.16 | - | -
2-Amino-4-hydroxy-6-(erythro-1,2,3-trihydroxypropyl) | 3 H2O + 7,8-Dihydroneopterin 3'-triphosphate -> 3 Phosphate + 3 H+ + Dihydroneopterin | cytosol | 3.1.3.1 | - | -
Dihydroneopterin triphosphate pyrophosphatase | H2O + 7,8-Dihydroneopterin 3'-triphosphate -> PPi + Dihydroneopterin phosphate | cytosol | 3.6.1.- | - | -
Tetrahydrofolate:L-glutamate gamma-ligase (ADP-forming) | ATP + L-Glutamate + Tetrahydrofolate -> ADP + Phosphate + H+ + THF-L-glutamate | cytosol | 6.3.2.17 | - | -
7,8-dihydropteroate:L-glutamate ligase (ADP-forming) | ATP + L-Glutamate + Dihydropteroate -> ADP + Phosphate + H+ + Dihydrofolate | cytosol | 6.3.2.12, 6.3.2.17 | - | -